GMP biosynthesis in Bartonella koehlerae C-29

Class: Purine metabolism. Proteins placed by automatic annotation (unreviewed entries).

Sub-pathway: GMP from XMP (L-Gln route)
Step 1 of 1: GMP synthase (glutamine-hydrolyzing) (EC 6.3.5.2). Genes: guaA (O9A_00475, A0A067WIE7)
  XMP + L-glutamine + ATP + H2O = GMP + L-glutamate + AMP + diphosphate + 2 H(+) [RHEA:11680]
